EMBL GEMs Chroococcidiopsis thermalis PCC 7203: Glycerolipid metabolism
Organism: Chroococcidiopsis thermalis PCC 7203
3 reactions and 3 genes.
The model file names no subsystems; reactions are grouped by the subsystem or pathway that their identifiers have in BiGG, VMH, KEGG or MetaCyc, so a group may be only a fragment of its pathway.

1. Alcohol dehydrogenase  glycerol  NADP, EC 1.1.1.72
   D-Glyceraldehyde + H+ + NADPH => Glycerol + NADP+  (cytosol)
   Genes: WP_015155547.1

2. Dihydroxyacetone kinase, EC 2.7.1.29
   ATP + Dihydroxyacetone => ADP + Dihydroxyacetone phosphate + H+  (cytosol)
   Genes: WP_015156654.1

3. D-Glyceraldehyde dehydrogenase, EC 1.2.1.3
   D-Glyceraldehyde + H2O + NAD+ => (R)-Glycerate + 2 H+ + NADH  (cytosol)
   Genes: WP_015157396.1

Genes: WP_015155547.1, WP_015156654.1, WP_015157396.1